Organism: Amphilophus citrinellus. Proteins placed by automatic annotation (unreviewed entries).

Member: non-specific serine/threonine protein kinase (EC 2.7.11.1). Genes: ENSACIG00000007790.1 (A0A3Q0RJT9), ENSACIG00000020508.1 (A0A3Q0T2W3)
  L-seryl-[protein] + ATP = O-phospho-L-seryl-[protein] + ADP + H(+) [RHEA:17989]
  L-threonyl-[protein] + ATP = O-phospho-L-threonyl-[protein] + ADP + H(+) [RHEA:46608]
Member: small monomeric GTPase (EC 3.6.5.2). Genes: ENSACIG00000006363.1 (A0A3Q0RBX9), ENSACIG00000014289.1 (A0A3Q0SD49), RAB40C (A0A3Q0SPM4)
  GTP + H2O = GDP + phosphate + H(+) [RHEA:19669]
Member: non-specific serine/threonine protein kinase (EC 2.7.11.1). Genes: ENSACIG00000007790.1 (A0A3Q0RJW8)
  L-threonyl-[protein] + ATP = O-phospho-L-threonyl-[protein] + ADP + H(+) [RHEA:46608]
  L-seryl-[protein] + ATP = O-phospho-L-seryl-[protein] + ADP + H(+) [RHEA:17989]
Other members. Genes: ENSACIG00000001181.1 (A0A3Q0QQC0), ENSACIG00000001484.1 (A0A3Q0QR85), ENSACIG00000000526.1 (A0A3Q0QRE5), ENSACIG00000000095.1 (A0A3Q0QRI1), ENSACIG00000001919.1 (A0A3Q0QSA9), ENSACIG00000000172.1 (A0A3Q0QT41), ENSACIG00000002186.1 (A0A3Q0QT62), ENSACIG00000000565.1 (A0A3Q0QT65), ENSACIG00000000569.1 (A0A3Q0QT70), ENSACIG00000002184.1 (A0A3Q0QT78), ENSACIG00000001420.1 (A0A3Q0QTU5), ENSACIG00000001223.1 (A0A3Q0QTV8), ENSACIG00000002392.1 (A0A3Q0QTX1), ENSACIG00000001550.1 (A0A3Q0QUK7), ENSACIG00000000977.1 (A0A3Q0QUL8), ENSACIG00000002661.1 (A0A3Q0QUX7), ENSACIG00000001615.1 (A0A3Q0QVM1), ENSACIG00000001737.1 (A0A3Q0QVR9), ENSACIG00000003121.1 (A0A3Q0QWM6), ENSACIG00000003171.1 (A0A3Q0QWY5), ENSACIG00000003506.1 (A0A3Q0QXS6), ENSACIG00000001902.1 (A0A3Q0QY36), ENSACIG00000002099.1 (A0A3Q0QYZ8), ENSACIG00000002471.1 (A0A3Q0R0S1), ENSACIG00000002458.1 (A0A3Q0R0U3), ENSACIG00000003110.1 (A0A3Q0R1L5), ENSACIG00000003284.1 (A0A3Q0R2C9), ENSACIG00000003653.1 (A0A3Q0R3E8), ENSACIG00000003721.1 (A0A3Q0R3Z8), ENSACIG00000003690.1 (A0A3Q0R442), ENSACIG00000004063.1 (A0A3Q0R4S0), ENSACIG00000004494.1 (A0A3Q0R5Q0), ENSACIG00000004691.1 (A0A3Q0R6C8), ENSACIG00000004598.1 (A0A3Q0R783), ENSACIG00000004755.1 (A0A3Q0R7P5), ENSACIG00000006623.1 (A0A3Q0R8E5), ENSACIG00000004863.1 (A0A3Q0R8I7), ENSACIG00000005467.1 (A0A3Q0R8V0), ENSACIG00000004994.1 (A0A3Q0RBK5), ENSACIG00000006271.1 (A0A3Q0RBL5), ENSACIG00000006273.1 (A0A3Q0RBN2), ENSACIG00000005933.1 (A0A3Q0RBV8), ENSACIG00000006043.1 (A0A3Q0RD10), ENSACIG00000008051.1 (A0A3Q0RDL7), ENSACIG00000007162.1 (A0A3Q0RG25), ENSACIG00000007278.1 (A0A3Q0RGD4), ENSACIG00000007648.1 (A0A3Q0RGN1), ENSACIG00000007656.1 (A0A3Q0RGQ8), ENSACIG00000009219.1 (A0A3Q0RHR2), ENSACIG00000007838.1 (A0A3Q0RI36), ENSACIG00000006709.1 (A0A3Q0RIM7), ENSACIG00000007917.1 (A0A3Q0RJ13), ENSACIG00000009569.1 (A0A3Q0RJ52), ENSACIG00000006914.1 (A0A3Q0RJB6), ENSACIG00000009773.1 (A0A3Q0RK34), ENSACIG00000009837.1 (A0A3Q0RK73), CUL3 (A0A3Q0RKP1), ENSACIG00000009764.1 (A0A3Q0RPG4), ENSACIG00000009228.1 (A0A3Q0RPU7), ENSACIG00000009901.1 (A0A3Q0RPY1), ENSACIG00000011344.1 (A0A3Q0RQP9), ENSACIG00000010306.1 (A0A3Q0RRI9), ENSACIG00000008536.1 (A0A3Q0RRL4), ENSACIG00000008812.1 (A0A3Q0RS53), ENSACIG00000011962.1 (A0A3Q0RSK0), SMURF1 (A0A3Q0RSM5), ENSACIG00000010177.1 (A0A3Q0RTV5), ENSACIG00000012481.1 (A0A3Q0RU46), ENSACIG00000012575.1 (A0A3Q0RUG0), ENSACIG00000010926.1 (A0A3Q0RWE9), ENSACIG00000011768.1 (A0A3Q0RWZ0), ENSACIG00000011105.1 (A0A3Q0RX61), ENSACIG00000010048.1 (A0A3Q0RXA8), ENSACIG00000011919.1 (A0A3Q0RXI7), ENSACIG00000012013.1 (A0A3Q0RXQ8), ENSACIG00000013875.1 (A0A3Q0RYZ0), ENSACIG00000012380.1 (A0A3Q0RYZ1), ENSACIG00000011827.1 (A0A3Q0RZZ3), ENSACIG00000012093.1 (A0A3Q0S118), ENSACIG00000012898.1 (A0A3Q0S1P3), ENSACIG00000014812.1 (A0A3Q0S2D7), ENSACIG00000013649.1 (A0A3Q0S3E5), ENSACIG00000015118.1 (A0A3Q0S3L2), ENSACIG00000015155.1 (A0A3Q0S3P9), ENSACIG00000013849.1 (A0A3Q0S448), ENSACIG00000013735.1 (A0A3Q0S469), ENSACIG00000015287.1 (A0A3Q0S4K4), ENSACIG00000011980.1 (A0A3Q0S4S0), ENSACIG00000012104.1 (A0A3Q0S5A6), ENSACIG00000013312.1 (A0A3Q0S5D8), ENSACIG00000014211.1 (A0A3Q0S652), ENSACIG00000015876.1 (A0A3Q0S6F1), ENSACIG00000015928.1 (A0A3Q0S6N7), ENSACIG00000016118.1 (A0A3Q0S7L1), ENSACIG00000014885.1 (A0A3Q0S821), ENSACIG00000013036.1 (A0A3Q0S8H1), ENSACIG00000014501.1 (A0A3Q0SA16), ENSACIG00000014815.1 (A0A3Q0SBF4), RNF8 (A0A3Q0SC97), ENSACIG00000016249.1 (A0A3Q0SCZ1), ENSACIG00000014270.1 (A0A3Q0SD79), ENSACIG00000016455.1 (A0A3Q0SDJ3), ENSACIG00000016245.1 (A0A3Q0SE29), ENSACIG00000016975.1 (A0A3Q0SFM1), ENSACIG00000015907.1 (A0A3Q0SFP1), ENSACIG00000016422.1 (A0A3Q0SHH2), ENSACIG00000017836.1 (A0A3Q0SIV1), ENSACIG00000017101.1 (A0A3Q0SJU3), ENSACIG00000017291.1 (A0A3Q0SKF3), ENSACIG00000019655.1 (A0A3Q0SKQ7), ENSACIG00000016346.1 (A0A3Q0SL72), ENSACIG00000018615.1 (A0A3Q0SLI0), ENSACIG00000017601.1 (A0A3Q0SLM3), ENSACIG00000017879.1 (A0A3Q0SMP2), ENSACIG00000020349.1 (A0A3Q0SMV5), ENSACIG00000018828.1 (A0A3Q0SMY2), ENSACIG00000016941.1 (A0A3Q0SNM3), ENSACIG00000019504.1 (A0A3Q0SPI6), ENSACIG00000020792.1 (A0A3Q0SPK1), ENSACIG00000018389.1 (A0A3Q0SPN3), ENSACIG00000019413.1 (A0A3Q0SQJ2), ENSACIG00000018947.1 (A0A3Q0SRR3), ENSACIG00000020294.1 (A0A3Q0SRY6), ENSACIG00000019237.1 (A0A3Q0ST05), ENSACIG00000020655.1 (A0A3Q0ST88), ENSACIG00000020384.1 (A0A3Q0SUA6), ENSACIG00000022232.1 (A0A3Q0SUQ3), ENSACIG00000019690.1 (A0A3Q0SUX2), ENSACIG00000019736.1 (A0A3Q0SUY9), ENSACIG00000021377.1 (A0A3Q0SVM1), ENSACIG00000021380.1 (A0A3Q0SVN0), ENSACIG00000018712.1 (A0A3Q0SVN2), ENSACIG00000022493.1 (A0A3Q0SW91), ENSACIG00000022636.1 (A0A3Q0SWJ6), ENSACIG00000021157.1 (A0A3Q0SX24), ENSACIG00000022839.1 (A0A3Q0SX98), ENSACIG00000021247.1 (A0A3Q0SXG3), ENSACIG00000021282.1 (A0A3Q0SYB9), ENSACIG00000023252.1 (A0A3Q0SYX1), ENSACIG00000019576.1 (A0A3Q0SZ36), ENSACIG00000022489.1 (A0A3Q0SZA4), ENSACIG00000021796.1 (A0A3Q0SZM2), ENSACIG00000021136.1 (A0A3Q0T096), ENSACIG00000023016.1 (A0A3Q0T142), ENSACIG00000023048.1 (A0A3Q0T190), ENSACIG00000020160.1 (A0A3Q0T1G1), ENSACIG00000021569.1 (A0A3Q0T1K7), ENSACIG00000020333.1 (A0A3Q0T226), ENSACIG00000023355.1 (A0A3Q0T2A7), ENSACIG00000022456.1 (A0A3Q0T2C5), ENSACIG00000023362.1 (A0A3Q0T2D8), ENSACIG00000024336.1 (A0A3Q0T301), ENSACIG00000024397.1 (A0A3Q0T368), ENSACIG00000024447.1 (A0A3Q0T3C3), ENSACIG00000022248.1 (A0A3Q0T400), ENSACIG00000023953.1 (A0A3Q0T477), ENSACIG00000024342.1 (A0A3Q0T5J2), ENSACIG00000022744.1 (A0A3Q0T5T2), ENSACIG00000023108.1 (A0A3Q0T711), ENSACIG00000021783.1 (A0A3Q0T7K4), ENSACIG00000024249.1 (A0A3Q0T925), ENSACIG00000023937.1 (A0A3Q0T9X6), ENSACIG00000024446.1 (A0A3Q0TBR0), ENSACIG00000024455.1 (A0A3Q0TBR8), ENSACIG00000024516.1 (A0A3Q0TC00), ENSACIG00000023649.1 (A0A3Q0TEJ8), ENSACIG00000023666.1 (A0A3Q0TEM5), ENSACIG00000023792.1 (A0A3Q0TF98), ENSACIG00000024341.1 (A0A3Q0THJ6)

Pathway: protein ubiquitination (protein modification) in Amphilophus citrinellus.
